Pathway: beta-Alanine metabolism - Sulfurisphaera ohwakuensis
KEGG pathway soh00410
Organism: Sulfurisphaera ohwakuensis (Prokaryotes > Archaea > Thermoproteota > Sulfurisphaera)
The steps and any description are KEGG's general ones. This genome's genes are matched to them by orthology.
Class: Metabolism > Metabolism of other amino acids

## Reactions
  Propenoyl-CoA <=> 3-Hydroxypropionyl-CoA. 3-Hydroxypropionyl-CoA <=> Propenoyl-CoA + H2O (R03045, EC 4.2.1.17). Catalysed by enoyl-CoA hydratase: D1869_13235.
  beta-Alanine <=> 3-Oxopropanoate. beta-Alanine + 2-Oxoglutarate <=> 3-Oxopropanoate + L-Glutamate (R00908, EC 2.6.1.19). Catalysed by 4-aminobutyrate aminotransferase: D1869_03585.
  beta-Alanine => D-4'-Phosphopantothenate. ATP + (R)-4-Phosphopantoate + beta-Alanine <=> AMP + Diphosphate + D-4'-Phosphopantothenate (R09379, EC 6.3.2.36). Catalysed by 4-phosphopantoate---beta-alanine ligase: D1869_02490.
  5,6-Dihydrouracil <=> 3-Ureidopropionate. 5,6-Dihydrouracil + H2O <=> 3-Ureidopropionate (R02269, EC 3.5.2.2). Catalysed by dihydropyrimidinase: D1869_06005, D1869_06050.
  3-Ureidopropionate <=> beta-Alanine. 3-Ureidopropionate + H2O <=> beta-Alanine + CO2 + Ammonia (R00905, EC 3.5.1.6). Catalysed by beta-ureidopropionase: D1869_06015.
